A KEGG organism pathway
Organism: Bacteroides uniformis (Prokaryotes > Bacteria > Bacteroidota > Bacteroides)
Projected from a reference pathway through KEGG orthologs, so not all of it need apply to this organism.

[Reactions]
- L-Tyrosine <=> 3-(4-Hydroxyphenyl)pyruvate. L-Tyrosine + 2-Oxoglutarate <=> 3-(4-Hydroxyphenyl)pyruvate + L-Glutamate (R00734, EC 2.6.1.1, 2.6.1.9). Catalysed by aspartate aminotransferase: Bun01g_02040, Bun01g_30160; histidinol-phosphate aminotransferase: hisC_2 (Bun01g_33850), hisC_1 (Bun01g_09770).

Name of this pathway: Novobiocin biosynthesis - Bacteroides uniformis
KEGG pathway bun00401
Class: Metabolism > Biosynthesis of other secondary metabolites
